Arginine biosynthesis - Shewanella psychrophila
KEGG pathway spsw00220
Organism: Shewanella psychrophila (Prokaryotes > Bacteria > other Gammaproteobacteria > Shewanella)
Genes are placed on KEGG's reference pathway by orthology. The organism may not use every step.
Class: Metabolism > Amino acid metabolism

## Ornithine biosynthesis, glutamate => ornithine (module M00028, complete in this genome)
Step 1: L-Glutamate => N-Acetyl-L-glutamate. Acetyl-CoA + L-Glutamate <=> CoA + N-Acetyl-L-glutamate (R00259, EC 2.3.1.1). Catalysed by amino-acid N-acetyltransferase: Sps_03298.
Step 2: N-Acetyl-L-glutamate => N-Acetyl-L-glutamate 5-phosphate. ATP + N-Acetyl-L-glutamate <=> ADP + N-Acetyl-L-glutamate 5-phosphate (R02649, EC 2.7.2.8). Catalysed by acetylglutamate kinase: Sps_05421.
Step 3: N-Acetyl-L-glutamate 5-phosphate => N-Acetyl-L-glutamate 5-semialdehyde. N-Acetyl-L-glutamate 5-semialdehyde + Orthophosphate + NADP+ <=> N-Acetyl-L-glutamate 5-phosphate + NADPH + H+ (R03443, EC 1.2.1.38). Catalysed by N-acetyl-gamma-glutamyl-phosphate reductase: Sps_05422.
Step 4: N-Acetyl-L-glutamate 5-semialdehyde => N-Acetylornithine. N-Acetylornithine + 2-Oxoglutarate <=> N-Acetyl-L-glutamate 5-semialdehyde + L-Glutamate (R02283, EC 2.6.1.11). Catalysed by acetylornithine/N-succinyldiaminopimelate aminotransferase: Sps_05068.
Step 5: N-Acetylornithine => L-Ornithine. N-Acetylornithine + H2O <=> Acetate + L-Ornithine (R00669, EC 3.5.1.16). Catalysed by acetylornithine deacetylase: Sps_05423.

## Arginine biosynthesis, glutamate => acetylcitrulline => arginine (module M00845, partly present)
Step 1: L-Glutamate => N-Acetyl-L-glutamate. Reaction R00259 (Sps_03298), as in step 1 of module M00028.
Step 2: N-Acetyl-L-glutamate => N-Acetyl-L-glutamate 5-phosphate. Reaction R02649 (Sps_05421), as in step 2 of module M00028.
Step 3: N-Acetyl-L-glutamate 5-phosphate => N-Acetyl-L-glutamate 5-semialdehyde. Reaction R03443 (Sps_05422), as in step 3 of module M00028.
Step 4: N-Acetyl-L-glutamate 5-semialdehyde => N-Acetylornithine. Reaction R02283 (Sps_05068), as in step 4 of module M00028.
Step 5: N-Acetylornithine + Carbamoyl phosphate => N-Acetyl-L-citrulline. Reaction R07245. No gene is listed for this step.
Step 6: N-Acetyl-L-citrulline => L-Citrulline. N-Acetyl-L-citrulline + H2O <=> Acetate + L-Citrulline (R09107, EC 3.5.1.16). Catalysed by acetylornithine deacetylase: Sps_05423.
Step 7: L-Citrulline + L-Aspartate => N-(L-Arginino)succinate. ATP + L-Citrulline + L-Aspartate <=> AMP + Diphosphate + N-(L-Arginino)succinate (R01954, EC 6.3.4.5). Catalysed by argininosuccinate synthase: Sps_05419.
Step 8: N-(L-Arginino)succinate => L-Arginine + Fumarate. Reaction R01086. No gene is listed for this step.

## Ornithine-ammonia cycle (module M00978, partly present)
Step 1: Ammonia => L-Glutamine. ATP + L-Glutamate + Ammonia <=> ADP + Orthophosphate + L-Glutamine (R00253, EC 6.3.1.2). Catalysed by glutamine synthetase: Sps_01298, Sps_02560, Sps_03358.
Step 2: L-Glutamine => Carbamoyl phosphate. 2 ATP + L-Glutamine + HCO3- + H2O <=> 2 ADP + Orthophosphate + L-Glutamate + Carbamoyl phosphate (R00575, EC 6.3.5.5). Catalysed by carbamoyl-phosphate synthase large subunit: Sps_04265; carbamoyl-phosphate synthase small subunit: Sps_04266.
Step 3: Carbamoyl phosphate => L-Citrulline. Carbamoyl phosphate + L-Ornithine <=> Orthophosphate + L-Citrulline (R01398, EC 2.1.3.3). Catalysed by ornithine carbamoyltransferase: Sps_05420.
Step 4: L-Citrulline => N-(L-Arginino)succinate. Reaction R01954 (Sps_05419), as in step 7 of module M00845.
Step 5: N-(L-Arginino)succinate => L-Arginine. Reaction R01086. No gene is listed for this step.
Step 6: L-Arginine => CO2 + Ammonia. Reaction R13308. No gene is listed for this step.

## Further reactions
- L-Glutamate <=> Ammonia. L-Glutamate + NAD+ + H2O <=> 2-Oxoglutarate + Ammonia + NADH + H+ (R00243, EC 1.4.1.2). Catalysed by glutamate dehydrogenase: Sps_00596.
- L-Glutamine => Ammonia. L-Glutamine + H2O <=> L-Glutamate + Ammonia (R00256, EC 3.5.1.2, 6.3.5.5). Catalysed by glutaminase: Sps_02349; carbamoyl-phosphate synthase large subunit: Sps_04265; carbamoyl-phosphate synthase small subunit: Sps_04266.
- 2-Oxoglutarate => L-Glutamate. L-Alanine + 2-Oxoglutarate <=> Pyruvate + L-Glutamate (R00258, EC 2.6.1.2). Catalysed by alanine-synthesizing transaminase: Sps_00778.
- 2-Oxoglutarate => L-Glutamate. L-Aspartate + 2-Oxoglutarate <=> Oxaloacetate + L-Glutamate (R00355, EC 2.6.1.1). Catalysed by aspartate aminotransferase: Sps_00814.

## Modules complete in this genome
- Ornithine biosynthesis, glutamate => ornithine (M00028)
